Organism: Solanum lycopersicum

Receptors in cell-cell communication lists:
K4BBX9: listed by PlantPhoneDB; from orthologs
K4BYD6: listed by PlantPhoneDB; from orthologs
K4C9L4: listed by PlantPhoneDB; from orthologs
K4CQJ6: listed by PlantPhoneDB; from orthologs
K4D3J1: listed by PlantPhoneDB; from orthologs
K4D5E1: listed by PlantPhoneDB; from orthologs
LOC101251805: listed by PlantPhoneDB; from orthologs
SlMMP1: listed by PlantPhoneDB; from orthologs
SlMMP2: listed by PlantPhoneDB; from orthologs

Ligand: GGH2